Pathway: Carbon fixation in photosynthetic organisms - Dorea longicatena
KEGG pathway dlo00710
Organism: Dorea longicatena (Prokaryotes > Bacteria > Clostridia > Dorea)
Genes are placed on KEGG's reference pathway by orthology. The organism may not use every step.
Class: Metabolism > Energy metabolism

Reductive pentose phosphate cycle (Calvin cycle) (module M00165, partly present)
Step 1: CO2 + D-Ribulose 1,5-bisphosphate => 3-Phospho-D-glycerate. Reaction R00024. No gene is listed for this step.
Step 2: 3-Phospho-D-glycerate => 3-Phospho-D-glyceroyl phosphate. ATP + 3-Phospho-D-glycerate <=> ADP + 3-Phospho-D-glyceroyl phosphate (R01512, EC 2.7.2.3). Catalysed by phosphoglycerate kinase: K5I24_00870.
Step 3: 3-Phospho-D-glyceroyl phosphate => D-Glyceraldehyde 3-phosphate. D-Glyceraldehyde 3-phosphate + Orthophosphate + NAD+ <=> 3-Phospho-D-glyceroyl phosphate + NADH + H+ (R01061, EC 1.2.1.12). Catalysed by glyceraldehyde 3-phosphate dehydrogenase (phosphorylating): gap (K5I24_00865).
Step 4: D-Glyceraldehyde 3-phosphate <=> Glycerone phosphate (R01015, EC 5.3.1.1). Catalysed by triosephosphate isomerase (TIM): tpiA (K5I24_00875).
Step 5: D-Glyceraldehyde 3-phosphate + Glycerone phosphate => D-Fructose 1,6-bisphosphate. D-Fructose 1,6-bisphosphate <=> Glycerone phosphate + D-Glyceraldehyde 3-phosphate (R01068, EC 4.1.2.13). Catalysed by fructose-bisphosphate aldolase, class II: K5I24_01925, fba (K5I24_12260), K5I24_14355.
Step 6: D-Fructose 1,6-bisphosphate => D-Fructose 6-phosphate. D-Fructose 1,6-bisphosphate + H2O <=> D-Fructose 6-phosphate + Orthophosphate (R00762, EC 3.1.3.11). Catalysed by fructose-1,6-bisphosphatase III: K5I24_04325.
Step 7: D-Fructose 6-phosphate + D-Glyceraldehyde 3-phosphate <=> D-Erythrose 4-phosphate + D-Xylulose 5-phosphate (R01067, EC 2.2.1.1). Catalysed by transketolase: K5I24_09210, K5I24_09215.
Step 8: D-Erythrose 4-phosphate + Glycerone phosphate => Sedoheptulose 1,7-bisphosphate. Sedoheptulose 1,7-bisphosphate <=> Glycerone phosphate + D-Erythrose 4-phosphate (R01829, EC 4.1.2.13). Catalysed by fructose-bisphosphate aldolase, class II: K5I24_01925, fba, K5I24_14355.
Step 9: From the product of step 7: D-Erythrose 4-phosphate + D-Fructose 6-phosphate => Sedoheptulose 7-phosphate + D-Glyceraldehyde 3-phosphate. Sedoheptulose 7-phosphate + D-Glyceraldehyde 3-phosphate <=> D-Erythrose 4-phosphate + D-Fructose 6-phosphate (R08575, EC 2.2.1.2). Catalysed by transaldolase: fsa (K5I24_09220).
Step 10: From the product of step 8: Sedoheptulose 1,7-bisphosphate => Sedoheptulose 7-phosphate. Reaction R01845. No gene is listed for this step.
Step 11: Sedoheptulose 7-phosphate + D-Glyceraldehyde 3-phosphate <=> D-Ribose 5-phosphate + D-Xylulose 5-phosphate (R01641, EC 2.2.1.1). Catalysed by transketolase: K5I24_09210, K5I24_09215.
Step 12: D-Ribose 5-phosphate <=> D-Ribulose 5-phosphate (R01056, EC 5.3.1.6). Catalysed by ribose 5-phosphate isomerase B: rpiB (K5I24_12155), K5I24_14360.
Step 13: From the product of step 11: D-Xylulose 5-phosphate => D-Ribulose 5-phosphate. D-Ribulose 5-phosphate <=> D-Xylulose 5-phosphate (R01529, EC 5.1.3.1). Catalysed by ribulose-phosphate 3-epimerase: rpe (K5I24_14895).
Step 14: D-Ribulose 5-phosphate => D-Ribulose 1,5-bisphosphate. Reaction R01523. No gene is listed for this step.

Further reactions
- Pyruvate => Phosphoenolpyruvate. ATP + Pyruvate + Orthophosphate <=> AMP + Phosphoenolpyruvate + Diphosphate (R00206, EC 2.7.9.1). Catalysed by pyruvate, orthophosphate dikinase: ppdK (K5I24_05075).
- Oxaloacetate => Phosphoenolpyruvate. ATP + Oxaloacetate <=> ADP + Phosphoenolpyruvate + CO2 (R00341, EC 4.1.1.49). Catalysed by phosphoenolpyruvate carboxykinase (ATP): pckA (K5I24_04655).
